MapMan bin: Multi-process regulation > Programmed Cell Death (PCD) system > PCD regulatory factor (PDCD5)
Species: Brassica napus
Database: MapMan bin assignment (PLAZA 5.0)
Identifier: 27.2.8
Parent bin: Multi-process regulation > Programmed Cell Death (PCD) system

Genes assigned to this bin (18):
- A02p22650
- A04p14380
- A07p10200
- A08p24810
- A09p08070
- A09p36640
- C02p10660
- C03p76250
- C05p28570
- C06p17020
- C06p33450
- C07p15720
- C07p26000
- C07p42210
- C07p48090
- C08p33090
- C08p50720
- C09p53890
